Tricarboxylic acid cycle in Oleiharenicola lentus

Class: Carbohydrate metabolism. Proteins placed by automatic annotation (unreviewed entries).

Sub-pathway: oxaloacetate from (S)-malate (quinone route)
Step 1 of 1: malate dehydrogenase (quinone) (EC 1.1.5.4). Genes: mqo (ESB00_01365, A0A4Q1C6R2)
  (S)-malate + a quinone = a quinol + oxaloacetate [RHEA:46012]

Sub-pathway: isocitrate from oxaloacetate
Step 1 of 2: citrate synthase (unknown stereospecificity) (EC 2.3.3.16); citrate (Si)-synthase (EC 2.3.3.1). Genes: ESB00_15825 (A0A4Q1C4G1)
  oxaloacetate + acetyl-CoA + H2O = citrate + CoA + H(+) [RHEA:16845]
Step 2 of 2: aconitate hydratase (EC 4.2.1.3); 2-methylisocitrate dehydratase (EC 4.2.1.99). Genes: acnA (ESB00_12105, A0A4Q1CBT5)
  citrate = D-threo-isocitrate [RHEA:10336]
  (2S,3R)-3-hydroxybutane-1,2,3-tricarboxylate = 2-methyl-cis-aconitate + H2O [RHEA:17941]

Sub-pathway: succinyl-CoA from 2-oxoglutarate (dehydrogenase route)
Step 1 of 1: dihydrolipoyllysine-residue succinyltransferase (EC 2.3.1.61). Genes: ESB00_17620 (A0A4Q1C515)
  N(6)-[(R)-dihydrolipoyl]-L-lysyl-[protein] + succinyl-CoA = N(6)-[(R)-S(8)-succinyldihydrolipoyl]-L-lysyl-[protein] + CoA [RHEA:15213]

Sub-pathway: succinate from succinyl-CoA (ligase route)
Step 1 of 1: succinate--CoA ligase (ADP-forming) (EC 6.2.1.5); succinate--CoA ligase (GDP-forming) (EC 6.2.1.4). Genes: sucC (ESB00_05775, A0A4Q1C8V1), sucD (ESB00_05770, A0A4Q1C953)
  succinate + ATP + CoA = succinyl-CoA + ADP + phosphate [RHEA:17661]
  GTP + succinate + CoA = succinyl-CoA + GDP + phosphate [RHEA:22120]
